# Oxidative phosphorylation - Enterovibrio litoreus
KEGG pathway elit00190
Organism: Enterovibrio litoreus (Prokaryotes > Bacteria > other Gammaproteobacteria > Enterovibrio)
Derived from the reference map by orthology, which does not show that the pathway is active here.
Only part of this genome's gene assignments is listed here.
Class: Metabolism > Energy metabolism

[Reactions]
  Succinate + Quinone => Fumarate + Hydroquinone. Quinone + Succinate <=> Hydroquinone + Fumarate (R02164, EC 1.3.5.1). Catalysed by succinate dehydrogenase flavoprotein subunit: sdhA (AB8599_10585); succinate dehydrogenase membrane anchor subunit: sdhD (AB8599_10590); succinate dehydrogenase flavoprotein subunit: frdA (AB8599_01095); succinate dehydrogenase subunit C: frdC (AB8599_01085); succinate dehydrogenase subunit D: frdD (AB8599_01080).

[Other genes on the map]
  ccoO (AB8599_07425): cytochrome c oxidase cbb3-type subunit II [K00405]
  ccoP (AB8599_07435): cytochrome c oxidase cbb3-type subunit III [K00406]
  cydX (AB8599_09735): cytochrome bd-I ubiquinol oxidase subunit X [K00424; EC 7.1.1.7]
  ppk1 (AB8599_12585): polyphosphate kinase [K00937; EC 2.7.4.1]
  atpB (AB8599_15805): F0F1 ATP synthase subunit A [K02108]
  atpE (AB8599_15800): F-type H+-transporting ATPase subunit c [K02110]
  atpA (AB8599_15785): F-type H+/Na+-transporting ATPase subunit alpha [K02111; EC 7.1.2.2, 7.2.2.1]
  atpD (AB8599_15775): F-type H+/Na+-transporting ATPase subunit beta [K02112; EC 7.1.2.2, 7.2.2.1]
  atpH (AB8599_15790): F-type H+-transporting ATPase subunit delta [K02113]
  atpG (AB8599_15780): F-type H+-transporting ATPase subunit gamma [K02115]
  cyoE (AB8599_15155): heme o synthase [K02257; EC 2.5.1.141]
  ctaD (AB8599_15190): cytochrome c oxidase subunit I [K02274; EC 7.1.1.9]
  coxB (AB8599_15195): cytochrome c oxidase subunit II [K02275; EC 7.1.1.9]
  ppk2 (AB8599_03005): polyphosphate kinase [K22468; EC 2.7.4.34]

[Modules complete in this genome]
  Cytochrome c oxidase, cbb3-type (M00156)
  Succinate dehydrogenase, prokaryotes (M00149)
  Cytochrome c oxidase, prokaryotes (M00155)
  F-type ATPase, prokaryotes and chloroplasts (M00157)
